L-histidine biosynthesis in Pantoea agglomerans

Class: Amino-acid biosynthesis. Proteins placed by automatic annotation (unreviewed entries).

Sub-pathway: L-histidine from 5-phospho-alpha-D-ribose 1-diphosphate
Step 1 of 9: ATP phosphoribosyltransferase (EC 2.4.2.17). Genes: hisG (NCTC9381_01926, A0A379AEP8)
  1-(5-phospho-beta-D-ribosyl)-ATP + diphosphate = 5-phospho-alpha-D-ribose 1-diphosphate + ATP [RHEA:18473]
Step 3 of 9: phosphoribosyl-AMP cyclohydrolase (EC 3.5.4.19); phosphoribosyl-ATP diphosphatase (EC 3.6.1.31). Genes: hisE (NCTC9381_01919, A0A379AEN5)
  1-(5-phospho-beta-D-ribosyl)-5'-AMP + H2O = 1-(5-phospho-beta-D-ribosyl)-5-[(5-phospho-beta-D-ribosylamino)methylideneamino]imidazole-4-carboxamide [RHEA:20049]
  1-(5-phospho-beta-D-ribosyl)-ATP + H2O = 1-(5-phospho-beta-D-ribosyl)-5'-AMP + diphosphate + H(+) [RHEA:22828]
Step 4 of 9: 1-(5-phosphoribosyl)-5-[(5-phosphoribosylamino)methylideneamino]imidazole-4-carboxamide isomerase (EC 5.3.1.16). Genes: hisA (NCTC9381_01921, A0A379ADQ7)
  1-(5-phospho-beta-D-ribosyl)-5-[(5-phospho-beta-D-ribosylamino)methylideneamino]imidazole-4-carboxamide = 5-[(5-phospho-1-deoxy-D-ribulos-1-ylimino)methylamino]-1-(5-phospho-beta-D-ribosyl)imidazole-4-carboxamide [RHEA:15469]
Step 5 of 9: imidazole glycerol-phosphate synthase (EC 4.3.2.10). Genes: hisF (DAPPPG734_06995, A0A379ADQ1)
  5-[(5-phospho-1-deoxy-D-ribulos-1-ylimino)methylamino]-1-(5-phospho-beta-D-ribosyl)imidazole-4-carboxamide + L-glutamine = D-erythro-1-(imidazol-4-yl)glycerol 3-phosphate + 5-amino-1-(5-phospho-beta-D-ribosyl)imidazole-4-carboxamide + L-glutamate + H(+) [RHEA:24793]
Step 5 of 9: imidazole glycerol-phosphate synthase (EC 4.3.2.10); glutaminase (EC 3.5.1.2). Genes: hisH (C7430_101719, A0A379ADQ9)
  5-[(5-phospho-1-deoxy-D-ribulos-1-ylimino)methylamino]-1-(5-phospho-beta-D-ribosyl)imidazole-4-carboxamide + L-glutamine = D-erythro-1-(imidazol-4-yl)glycerol 3-phosphate + 5-amino-1-(5-phospho-beta-D-ribosyl)imidazole-4-carboxamide + L-glutamate + H(+) [RHEA:24793]
  L-glutamine + H2O = L-glutamate + NH4(+) [RHEA:15889]
Step 6 of 9: imidazoleglycerol-phosphate dehydratase (EC 4.2.1.19). Genes: hisB (NCTC9381_01923, A0A379ADW6)
  D-erythro-1-(imidazol-4-yl)glycerol 3-phosphate = 3-(imidazol-4-yl)-2-oxopropyl phosphate + H2O [RHEA:11040]
Step 7 of 9: histidinol-phosphate transaminase (EC 2.6.1.9). Genes: hisC (NCTC9381_01924, A0A379ADW2)
  L-histidinol phosphate + 2-oxoglutarate = 3-(imidazol-4-yl)-2-oxopropyl phosphate + L-glutamate [RHEA:23744]
Step 9 of 9: histidinol dehydrogenase (EC 1.1.1.23). Genes: hisD (NCTC9381_01925, A0A379AEM2)
  L-histidinol + 2 NAD(+) + H2O = L-histidine + 2 NADH + 3 H(+) [RHEA:20641]
